# Cell cycle - Caulobacter - Acetobacter tropicalis
KEGG pathway ato04112
Organism: Acetobacter tropicalis (Prokaryotes > Bacteria > Alphaproteobacteria > Acetobacter)
Genes are placed on KEGG's reference pathway by orthology. The organism may not use every step.
Class: Cellular Processes > Cell growth and death

Interactions and regulation (reference wiring, genes placed by orthology)
- CIW82_13055 [dnaA] induces expression of CIW82_06745 [dnaB] group (CIW82_06745 [dnaB], CIW82_08235 [dnaB], CIW82_08465 [dnaB], CIW82_16850 [dnaB]).
- CIW82_16020 [lon] inhibits CIW82_11540 [ccrM].
- The complex of clpP/CIW82_07030 [clpP] + CIW82_16025 [clpX] inhibits CIW82_03650 [ctrA].
- CIW82_03650 [ctrA] induces expression of CIW82_09270 [ftsQ], CIW82_09260 [ftsZ], ftsA, CIW82_09295 [ftsW], murG and CIW82_11540 [ccrM].

Genes
- CIW82_16020: endopeptidase La [K01338; EC 3.4.21.53]
- CIW82_07030: ATP-dependent Clp protease proteolytic subunit [K01358; EC 3.4.21.92]
- clpP (CIW82_16030): ATP-dependent Clp endopeptidase, proteolytic subunit ClpP [K01358; EC 3.4.21.92]
- CIW82_13055: chromosomal replication initiator protein DnaA [K02313]
- CIW82_06745: hypothetical protein [K02314; EC 5.6.2.3]
- CIW82_08235: helicase [K02314; EC 5.6.2.3]
- CIW82_08465: helicase [K02314; EC 5.6.2.3]
- CIW82_16850: replicative DNA helicase [K02314; EC 5.6.2.3]
- murG (CIW82_09290): undecaprenyldiphospho-muramoylpentapeptide beta-N-acetylglucosaminyltransferase [K02563; EC 2.4.1.227]
- CIW82_09260: cell division protein FtsZ [K03531]
- CIW82_16025: ATP-dependent Clp protease ATP-binding subunit ClpX [K03544]
- CIW82_09295: cell division protein FtsW [K03588; EC 2.4.99.28]
- CIW82_09270: cell division protein FtsQ [K03589]
- ftsA (CIW82_09265): cell division protein FtsA [K03590]
- rseP (CIW82_17115): RIP metalloprotease RseP [K11749; EC 3.4.24.-]
- CIW82_11540: site-specific DNA-methyltransferase [K13581; EC 2.1.1.72]
- CIW82_03650: DNA-binding response regulator [K13584]
